DNA damage response > DNA damage sensing and signalling > ATR pathway > 9-1-1 DNA damage sensor complex
Lotus japonicus, MapMan bin assignment (MapMan store resource 543)

Identifier: 14.1.2.1
Parent bin: DNA damage response > DNA damage sensing and signalling > ATR pathway
Child terms with annotated genes: DNA damage response > DNA damage sensing and signalling > ATR pathway > 9-1-1 DNA damage sensor complex > component RAD9 (1); DNA damage response > DNA damage sensing and signalling > ATR pathway > 9-1-1 DNA damage sensor complex > component RAD1-LIKE (1); DNA damage response > DNA damage sensing and signalling > ATR pathway > 9-1-1 DNA damage sensor complex > component HUS1 (1)

DNA damage response > DNA damage sensing and signalling > ATR pathway > 9-1-1 DNA damage sensor complex > component RAD9 (1):
- lotjagi1g1v0770900

DNA damage response > DNA damage sensing and signalling > ATR pathway > 9-1-1 DNA damage sensor complex > component RAD1-LIKE (1):
lotjagi3g1v0298200

DNA damage response > DNA damage sensing and signalling > ATR pathway > 9-1-1 DNA damage sensor complex > component HUS1 (1):
lotjagi2g1v0262500
